EMBL GEMs Lentzea kentuckyensis NRRL B 24416: Murein Biosynthesis
Organism: Lentzea kentuckyensis NRRL B 24416
7 reactions and 4 genes.
The model file names no subsystems; reactions are grouped by the subsystem or pathway that their identifiers have in BiGG, VMH, KEGG or MetaCyc, so a group may be only a fragment of its pathway.

1. Murein D,D-carboxypeptidase (murein5p3p) (periplasm) (MDDCP5pp), EC 3.4.16.4
   H2O + Two linked disacharide pentapeptide and tripeptide murein units (uncrosslinked, middle of chain) => D-Alanine + Two linked disacharide tetrapeptide and tripeptide murein units (uncrosslinked, middle of chain)  (periplasm)
   Genes: WP_086668255.1

2. Murein polymerizing transglycosylase (MPTG)
   2 Undecaprenyl-diphospho-N-acetylmuramoyl-(N-acetylglucosamine)-L-ala-D-glu-meso-2,6-diaminopimeloyl-D-ala-D-ala [cytosol] => 2 H+ [cytosol] + 2 Undecaprenyl diphosphate [cytosol] + Two linked disacharide pentapeptide murein units (uncrosslinked, middle of chain) [periplasm]
   Genes: WP_086662661.1 or WP_086666958.1

3. Murein crosslinking transpeptidase 1A:(A2pm->D-ala) (periplasm) (MCTP1App)
   Two linked disacharide pentapeptide murein units (uncrosslinked, middle of chain) => D-Alanine + Two disacharide linked murein units, pentapeptide crosslinked tetrapeptide (A2pm->D-ala) (middle of chain)  (periplasm)
   Genes: WP_086664864.1

4. Murein D,D-carboxypeptidase (murein5px4p) (periplasm) (MDDCP1pp), EC 3.4.16.4
   H2O + Two disacharide linked murein units, pentapeptide crosslinked tetrapeptide (A2pm->D-ala) (middle of chain) => D-Alanine + Two disacharide linked murein units, tetrapeptide corsslinked tetrapeptide (A2pm->D-ala) (middle of chain)  (periplasm)
   Genes: WP_086668255.1

5. Murein crosslinking transpeptidase 1B:(A2pm->A2pm) (periplasm) (MCTP1Bpp)
   Two linked disacharide pentapeptide murein units (uncrosslinked, middle of chain) => D-Alanyl-D-alanine + Two disacharide linked murein units, pentapeptide corsslinked tripeptide (A2pm->A2pm) (middle of chain)  (periplasm)
   Genes: WP_086664864.1

6. Murein D,D-carboxypeptidase (murein5p5p) (periplasm) (MDDCP3pp), EC 3.4.16.4
   H2O + Two linked disacharide pentapeptide murein units (uncrosslinked, middle of chain) => D-Alanine + Two linked disacharide pentapeptide and tetrapeptide murein units (uncrosslinked, middle of chain)  (periplasm)
   Genes: WP_086668255.1

7. Murein D,D-carboxypeptidase (murein5p4p) (periplasm) (MDDCP4pp), EC 3.4.16.4
   H2O + Two linked disacharide pentapeptide and tetrapeptide murein units (uncrosslinked, middle of chain) => D-Alanine + Two linked disacharide tetrapeptide murein units (uncrosslinked, middle of chain)  (periplasm)
   Genes: WP_086668255.1

Genes: WP_086664864.1, WP_086668255.1, WP_086662661.1, WP_086666958.1